Solute transport > carrier-mediated transport > MFS superfamily > SP family > monosaccharide transporter (ERD6)
Miscanthus sinensis, MapMan bin assignment (PLAZA 5.0)

Identifier: 24.2.2.1.5
Parent bin: Solute transport > carrier-mediated transport > MFS superfamily > SP family

Genes assigned to this bin (15):
- Misin01G343700
- Misin02G335400
- Misin02G335500
- Misin05G089700
- Misin05G089900
- Misin06G095000
- Misin06G095500
- Misin16G238600
- Misin16G238700
- Misin16G246500
- Misin17G244600
- Misin17G244800
- Misin17G245300
- Misin17G245400
- Misin17G254300
